L-phenylalanine biosynthesis in Geodermatophilus telluris

Class: Amino-acid biosynthesis. Proteins placed by automatic annotation (unreviewed entries).

Sub-pathway: phenylpyruvate from prephenate
Step 1 of 1: prephenate dehydratase (EC 4.2.1.51). Genes: pheA (SAMN05660690_1127, A0A1G6L1I2)
  prephenate + H(+) = 3-phenylpyruvate + CO2 + H2O [RHEA:21648]
